Path2Models BMID000000141130: Reactions with no subsystem (part 2 of 3)
Organism: Leuconostoc sp. (strain C2)
459 reactions and 256 genes.

163. MNXR19663_i, EC 3.1.26.3
   RNase III mRNA processing substrate <=> RNase III processing product mRNA + 2 a single-stranded RNA  (intracellular)
   Genes: MetaCyc_GHM6_810_MONOMER

164. MNXR24308_i, EC 3.1.26.5
   a tRNA precursor with a 5' extension <=> a single-stranded RNA + an uncharged tRNA  (intracellular)
   Genes: MetaCyc_GHM6_1919_MONOMER

165. MNXR38002_i, EC 3.1.13.5
   a tRNA precursor with a short 3' extension <=> an uncharged tRNA + a nucleoside monophosphate  (intracellular)

166. MNXR38000_i, EC 2.7.7.56
   ribonucleoside diphosphate + an uncharged tRNA <=> a tRNA precursor with a short 3' extension + phosphate  (intracellular)

167. MNXR37944_i, EC 3.1.13.1
   a tRNA precursor with a 5' extension and a long 3' trailer <=> a tRNA precursor with a 5' extension + a nucleoside monophosphate  (intracellular)
   Genes: MetaCyc_GHM6_1327_MONOMER

168. 5'-ribonucleotide phosphohydrolase (MNXR36394_i), EC 3.1.3.31, 3.1.3.5
   H2O + a nucleoside monophosphate <=> ribonucleoside + phosphate  (intracellular)
   Genes: MetaCyc_GHM6_553_MONOMER or MetaCyc_GHM6_947_MONOMER

169. MNXR61637_i, EC 3.1.11.6
   H2O + single-stranded DNA <=> a single-stranded oligodeoxyribonucleotide + a nucleoside monophosphate  (intracellular)
   Genes: MetaCyc_GHM6_72_MONOMER or MetaCyc_GHM6_73_MONOMER

170. MNXR24306_i, EC 3.1.26.12
   a polycistronic tRNA precursor <=> a polycistronic tRNA precursor + a tRNA precursor with a 5' extension and a long 3' trailer  (intracellular)

171. MNXR36914_i, EC 3.2.2.23
   DNA + 2,6-diamino-5-formamido-4-hydroxypyrimidine <=> a DNA containing ring-opened 7-methylguanine + H2O  (intracellular)
   Genes: MetaCyc_GHM6_1400_MONOMER

172. MNXR63932_i, EC 2.7.7.41
   H(+) + a 1,2-diacylglycerol-3-phosphate + CTP(3-) <=> diphosphate(3-) + a CDP-2,3,4-saturated-diacylglycerol  (intracellular)
   Genes: MetaCyc_GHM6_239_MONOMER

173. MNXR20784_i, EC 6.3.4.5
   H(+) + canavaninosuccinate + diphosphate(3-) + AMP <=> O-ureidohomoserine + ATP + L-aspartate(1-)  (intracellular)
   Genes: MetaCyc_GHM6_673_MONOMER

174. MNXR23556_i, EC 2.1.3.-
   carbamoyl phosphate(2-) + L-canaline <=> O-ureidohomoserine + phosphate  (intracellular)
   Genes: MetaCyc_GHM6_671_MONOMER

175. MNXR36924_i, EC 3.4.13.21
   an L-amino acid + L-aspartate(1-) <=> a dipetide with aspartate at N-terminal + H2O  (intracellular)
   Genes: MetaCyc_GHM6_95_MONOMER or MetaCyc_GHM6_452_MONOMER or MetaCyc_GHM6_578_MONOMER or MetaCyc_GHM6_1658_MONOMER

176. MNXR62383_i, EC 2.5.1.-
   Geranylgeranyl diphosphate + 3 Isopentenyl diphosphate <=> 3 diphosphate(3-) + all-trans-Heptaprenyl diphosphate  (intracellular)
   Genes: MetaCyc_GHM6_1110_MONOMER

177. MNXR55224_i, EC 2.5.1.74
   H(+) + 1,4-dihydroxy-2-naphthoate + all-trans-Octaprenyl diphosphate <=> diphosphate(3-) + CO(2) + 2-demethylmenaquinol-8  (intracellular)
   Genes: MetaCyc_GHM6_961_MONOMER

178. MNXR710_i, EC 2.1.1.163
   H(+) + S-adenosyl-L-homocysteine + menaquinol-8 <=> S-adenosyl-L-methionine + 2-demethylmenaquinol-8  (intracellular)
   Genes: MetaCyc_GHM6_1283_MONOMER

179. MNXR57577_i, EC 4.1.99.17
   3 H(+) + 5'-deoxyadenosine + formate + L-methionine zwitterion + 4-amino-2-methyl-5-phosphonatomethylpyrimidine(2-) + carbon monoxide <=> S-adenosyl-L-methionine + 5-amino-1-(5-phosphonato-D-ribosyl)imidazol-3-ium  (intracellular)

180. MNXR24845_i, EC 2.1.1.33
   S-adenosyl-L-homocysteine + N7-methylguanine46 in tRNA <=> guanine46 in tRNA + S-adenosyl-L-methionine  (intracellular)
   Genes: MetaCyc_GHM6_566_MONOMER

181. MNXR49698_i, EC 2.1.1.-
   S-adenosyl-L-homocysteine + a methylated methyl acceptor <=> S-adenosyl-L-methionine + a demethylated methyl acceptor  (intracellular)

182. MNXR63990_i, EC 2.8.1.8
   2 5'-deoxyadenosine + 2 L-methionine zwitterion + a [lipoyl-carrier protein] N6-lipoyl-L-lysine <=> 2 S-adenosyl-L-methionine + a [lipoyl-carrier protein] N6-octanoyl-L-lysine + 2 hydrogen sulfide  (intracellular)

183. MNXR63877_i
   ATP + octanoate + lipoylprotein <=> diphosphate(3-) + AMP + a [lipoyl-carrier protein] N6-octanoyl-L-lysine  (intracellular)
   Genes: MetaCyc_GHM6_5_MONOMER

184. MNXR20176_i, EC 6.3.4.15
   a biotinylated [BCCP monomer] + diphosphate(3-) + AMP <=> a [biotin-carboxyl-carrier protein monomer] + ATP + biotin  (intracellular)

185. MNXR49040_i, EC 2.8.1.6
   H(+) + biotin + 2 5'-deoxyadenosine + 2 L-methionine zwitterion + an unsulfurated sulfur acceptor <=> dethiobiotin(1-) + 2 S-adenosyl-L-methionine + S-sulfanyl-[acceptor]  (intracellular)
   Genes: MetaCyc_GHM6_1487_MONOMER

186. MNXR24120_i, EC 2.4.99.17
   2 H(+) + an epoxyqueuosine34 in tRNA + adenine + L-methionine zwitterion <=> a 7-aminomethyl-7-deazaguanosine34 in tRNA + S-adenosyl-L-methionine  (intracellular)
   Genes: MetaCyc_GHM6_737_MONOMER

187. MNXR63854_i, EC 2.4.2.29
   7-ammoniomethyl-7-deazaguanine + a guanine34 in tRNA <=> a 7-aminomethyl-7-deazaguanosine34 in tRNA + guanine  (intracellular)
   Genes: MetaCyc_GHM6_1362_MONOMER

188. MNXR24172_i, EC 3.2.2.1
   H2O + guanosine <=> aldehydo-D-ribose + guanine  (intracellular)
   Genes: MetaCyc_GHM6_525_MONOMER or MetaCyc_GHM6_1500_MONOMER or MetaCyc_GHM6_1866_MONOMER

189. MNXR6175_i, EC 3.2.2.3
   H2O + uridine <=> uracil + aldehydo-D-ribose  (intracellular)
   Genes: MetaCyc_GHM6_1865_MONOMER

190. MNXR5507_i, EC 3.2.2.-
   H2O + cytidine <=> aldehydo-D-ribose + cytosine  (intracellular)

191. MNXR20082_i, EC 3.2.2.7
   H2O + adenosine <=> adenine + aldehydo-D-ribose  (intracellular)
   Genes: MetaCyc_GHM6_1865_MONOMER

192. MNXR24171_i, EC 3.2.2.1
   H2O + xanthosine <=> aldehydo-D-ribose + 9H-xanthine  (intracellular)
   Genes: MetaCyc_GHM6_525_MONOMER or MetaCyc_GHM6_1500_MONOMER or MetaCyc_GHM6_1866_MONOMER

193. MNXR37246_i, EC 3.2.2.1
   H2O + purine ribonucleoside <=> aldehydo-D-ribose + purine nucleobase  (intracellular)
   Genes: MetaCyc_GHM6_525_MONOMER or MetaCyc_GHM6_1500_MONOMER or MetaCyc_GHM6_1866_MONOMER

194. MNXR62118_i, EC 2.7.1.15
   H(+) + ADP + D-ribose 5-phosphate <=> aldehydo-D-ribose + ATP  (intracellular)
   Genes: MetaCyc_GHM6_244_MONOMER or MetaCyc_GHM6_1862_MONOMER

195. MNXR20463_i, EC 3.2.2.2
   H2O + inosine <=> aldehydo-D-ribose + hypoxanthine  (intracellular)

196. MNXR24255_i
   beta-D-ribose <=> aldehydo-D-ribose  (intracellular)

197. MNXR23436_i
   H2O + hypoxanthine <=> 6,8-dihydroxypurine  (intracellular)

198. MNXR23439_i
   H2O + 8-hydroxypurine <=> 6,8-dihydroxypurine  (intracellular)

199. MNXR63612_i
   H2O + 6,8-dihydroxypurine <=> 4 H(+) + urate  (intracellular)

200. MNXR24137_i, EC 3.2.2.27
   uracil + an AP(apurinic or apyrimidinic) site created by glycosylic bond cleavage <=> a DNA with uracil  (intracellular)
   Genes: MetaCyc_GHM6_159_MONOMER or MetaCyc_GHM6_469_MONOMER

201. MNXR57541_i, EC 2.1.1.221
   H(+) + S-adenosyl-L-homocysteine + N1-methylguanine9 in tRNA <=> guanine9 in tRNA + S-adenosyl-L-methionine  (intracellular)
   Genes: MetaCyc_GHM6_722_MONOMER

202. MNXR57540_i, EC 2.1.1.228
   H(+) + S-adenosyl-L-homocysteine + N1-methylguanine37 in tRNA <=> guanine37 in tRNA + S-adenosyl-L-methionine  (intracellular)
   Genes: MetaCyc_GHM6_722_MONOMER

203. S-Adenosyl-L-methionine:unsaturated-phospholipid methyltransferase (cyclizing) (MNXR19362_i), EC 2.1.1.79
   H(+) + S-adenosyl-L-homocysteine + a phospholipid cyclopropane fatty acid <=> a phospholipid olefinic fatty acid + S-adenosyl-L-methionine  (intracellular)
   Genes: MetaCyc_GHM6_354_MONOMER

204. MNXR63945_i, EC 3.1.7.2
   H(+) + diphosphate(3-) + GTP <=> H(+) + guanosine 3'-diphosphate 5'-triphosphate + H2O  (intracellular)
   Genes: MetaCyc_GHM6_609_MONOMER

205. MNXR63935_i, EC 2.5.1.75
   Dimethylallyl diphosphate + polynucleotide <=> diphosphate(3-) + a tRNA containing N6-dimethylallyladenosine  (intracellular)
   Genes: MetaCyc_GHM6_13_MONOMER

206. diphosphate phosphohydrolase (MNXR4373_i), EC 3.6.1.1
   H(+) + 2 phosphate <=> diphosphate(3-) + H2O  (intracellular)
   Genes: MetaCyc_GHM6_604_MONOMER

207. MNXR62071_i, EC 2.7.7.19
   ATP + messenger RNA <=> diphosphate(3-) + messenger RNA  (intracellular)
   Genes: MetaCyc_GHM6_528_MONOMER

208. MNXR62640_i, EC 2.5.1.3
   2 H(+) + 2-Methyl-4-amino-5-hydroxymethylpyrimidine diphosphate + 2-(2-carboxy-4-methylthiazol-5-yl)ethyl phosphate <=> diphosphate(3-) + CO(2) + thiamine(1+) monophosphate(2-)  (intracellular)
   Genes: MetaCyc_GHM6_1511_MONOMER or MetaCyc_GHM6_1734_MONOMER

209. MNXR37882_i, EC 2.3.1.41
   CO(2) + a 3-oxo-decanoyl-[acp] + holo-[acyl-carrier protein] <=> an octanoyl-[acp] + a malonyl-[acp]  (intracellular)

210. MNXR23950_i, EC 1.3.1.9
   H(+) + NADH(2-) + a trans oct-2-enoyl-[acp] <=> an octanoyl-[acp] + NAD(+)  (intracellular)

211. MNXR23869_i, EC 1.3.1.39
   H(+) + NADPH + a trans oct-2-enoyl-[acp] <=> NADP(+) + an octanoyl-[acp]  (intracellular)
   Genes: MetaCyc_GHM6_1478_MONOMER

212. 3-succinoylsemialdehyde-pyridine dehydrogenase (MNXR61357_i), EC 1.2.1.83
   2 H(+) + NADPH + 4-oxo-4-(pyridin-3-yl)butanoate <=> 4-oxo-4-(pyridin-3-yl)butanal + H2O + NADP(+)  (intracellular)

213. pesudooxynicotine oxidase (MNXR61355_i), EC 1.4.3.24
   H2O + dioxygen + pseudooxynicotine <=> 4-oxo-4-(pyridin-3-yl)butanal + hydrogen peroxide + methylammonium  (intracellular)

214. RXN3O-5293
   a stearoyl-[acp] + NADP(+) <=> a trans-octadec-2-enoyl-[acp] + NADPH + H(+)  (intracellular)
   Genes: MetaCyc_GHM6_1727_MONOMER

215. MNXR23934_i, EC 1.3.1.9
   H(+) + NADH(2-) + a trans-octadec-2-enoyl-[acp] <=> a stearoyl-[acp] + NAD(+)  (intracellular)

216. MNXR22917_i, EC 1.8.1.4
   H(+) + NADH(2-) + a [2-oxoglutarate dehydrogenase E2 protein] N6-lipoyl-L-lysine <=> a [2-oxoglutarate dehydrogenase E2 protein] N6-dihydrolipoyl-L-lysine + NAD(+)  (intracellular)
   Genes: MetaCyc_GHM6_9_MONOMER

217. MNXR61473_i, EC 1.8.1.4
   H(+) + NADH(2-) + a [lipoyl-carrier protein] N6-lipoyl-L-lysine <=> a [lipoyl-carrier protein] N6-dihydrolipoyl-L-lysine + NAD(+)  (intracellular)
   Genes: MetaCyc_GHM6_9_MONOMER

218. MNXR21032_i, EC 1.1.1.1
   H(+) + NADH(2-) + (5-hydroxyindol-3-yl)acetaldehyde <=> NAD(+) + 5-hydroxytryptophol  (intracellular)
   Genes: MetaCyc_GHM6_712_MONOMER or MetaCyc_GHM6_1718_MONOMER

219. R04049 (MNXR1516_i), EC 1.1.1.125
   H(+) + NADH(2-) + 3-dehydro-2-deoxy-D-gluconate <=> 2-deoxy-D-gluconate + NAD(+)  (intracellular)
   Genes: MetaCyc_GHM6_403_MONOMER

220. MNXR6913_i, EC 1.1.1.56
   H(+) + NADH(2-) + D-ribulose <=> D-ribitol + NAD(+)  (intracellular)
   Genes: MetaCyc_GHM6_368_MONOMER

221. acyl-[acyl-carrier-protein]:NAD+ oxidoreductase (MNXR56671_i), EC 1.3.1.9
   H(+) + NADH(2-) + a trans-2-enoyl-[acyl-carrier protein] <=> NAD(+) + acyl-[acyl-carrier protein]  (intracellular)
   Genes: MetaCyc_GHM6_1478_MONOMER

222. Acyl-[acyl-carrier protein]:NADP+ oxidoreductase (MNXR56664_i), EC 1.3.1.10, 1.3.1.39
   H(+) + a trans-2-enoyl-[acyl-carrier protein] + NADPH <=> NADP(+) + acyl-[acyl-carrier protein]  (intracellular)
   Genes: MetaCyc_GHM6_1478_MONOMER or MetaCyc_GHM6_1727_MONOMER

223. MNXR20331_i, EC 1.3.1.10
   H(+) + a trans-2-enoyl-[acyl-carrier protein] + NADPH <=> NADP(+) + a 2,3,4-saturated fatty acyl-[acp]  (intracellular)
   Genes: MetaCyc_GHM6_1727_MONOMER

224. MNXR36837_i, EC 2.3.1.41
   CO(2) + a 3-oxoacyl-[acp] + holo-[acyl-carrier protein] <=> a 2,3,4-saturated fatty acyl-[acp] + a malonyl-[acp]  (intracellular)
   Genes: MetaCyc_GHM6_1475_MONOMER or MetaCyc_GHM6_1480_MONOMER or MetaCyc_GHM6_1566_MONOMER or MetaCyc_GHM6_1567_MONOMER

225. MNXR20330_i, EC 1.3.1.9
   H(+) + NADH(2-) + a trans-2-enoyl-[acyl-carrier protein] <=> a 2,3,4-saturated fatty acyl-[acp] + NAD(+)  (intracellular)

226. MNXR23952_i, EC 1.3.1.9
   H(+) + NADH(2-) + a trans dodec-2-enoyl-[acp] <=> a dodecanoyl-[acp] + NAD(+)  (intracellular)

227. MNXR23876_i, EC 1.3.1.39
   H(+) + NADPH + a trans dodec-2-enoyl-[acp] <=> NADP(+) + a dodecanoyl-[acp]  (intracellular)
   Genes: MetaCyc_GHM6_1478_MONOMER

228. MNXR21512_i, EC 1.3.1.10
   H(+) + an enoylpimelyl-[acp] methyl ester + NADPH <=> a pimelyl-[acp] methyl ester + NADP(+)  (intracellular)
   Genes: MetaCyc_GHM6_1478_MONOMER or MetaCyc_GHM6_1727_MONOMER

229. MNXR21508_i, EC 1.3.1.10
   H(+) + an enoylglutaryl-[acp] methyl ester + NADPH <=> a glutaryl-[acp] methyl ester + NADP(+)  (intracellular)
   Genes: MetaCyc_GHM6_1478_MONOMER or MetaCyc_GHM6_1727_MONOMER

230. MNXR23862_i, EC 1.3.1.39
   H(+) + NADPH + a crotonyl-[acp] <=> NADP(+) + a butyryl-[acp]  (intracellular)
   Genes: MetaCyc_GHM6_1478_MONOMER

231. MNXR37880_i, EC 2.3.1.41
   CO(2) + a 3-oxo-hexanoyl-[acp] + holo-[acyl-carrier protein] <=> a butyryl-[acp] + a malonyl-[acp]  (intracellular)

232. MNXR23948_i, EC 1.3.1.9
   H(+) + NADH(2-) + a crotonyl-[acp] <=> a butyryl-[acp] + NAD(+)  (intracellular)

233. MNXR23949_i, EC 1.3.1.9
   H(+) + NADH(2-) + a trans hex-2-enoyl-[acp] <=> a hexanoyl-[acp] + NAD(+)  (intracellular)

234. MNXR37881_i, EC 2.3.1.41
   CO(2) + a 3-oxo-octanoyl-[acp] + holo-[acyl-carrier protein] <=> a malonyl-[acp] + a hexanoyl-[acp]  (intracellular)

235. MNXR36778_i, EC 2.3.1.179
   a 3-oxo-cis-vaccenoyl-[acp] + CO(2) + holo-[acyl-carrier protein] <=> a palmitoleoyl-[acp] + a malonyl-[acp]  (intracellular)

236. MNXR63514_i, EC 1.14.99.-
   2 H2O + a palmitoleoyl-[acp] + an oxidized electron acceptor <=> AH2 + dioxygen + a palmitoyl-[acp]  (intracellular)

237. MNXR63289_i
   H(+) + 2-acetyllactate + an oxidized electron acceptor <=> CO(2) + butane-2,3-dione + AH2  (intracellular)

238. MNXR62777_i, EC 1.3.99.-
   H(+) + AH2 + N-methylmyosmine <=> (S)-nicotine + an oxidized electron acceptor  (intracellular)

239. MNXR62780_i
   H2O + an oxidized electron acceptor + 4-oxo-4-(pyridin-3-yl)butanoate <=> AH2 + 4-(6-hydroxypyridin-3-yl)-4-oxobutanoate  (intracellular)

240. NADH:acceptor oxidoreductase (MNXR56309_i), EC 1.6.99.3, 1.6.99.5
   H(+) + NADH(2-) + an oxidized electron acceptor <=> AH2 + NAD(+)  (intracellular)
   Genes: MetaCyc_GHM6_1109_MONOMER or MetaCyc_GHM6_1406_MONOMER

241. MNXR23953_i, EC 1.3.1.9
   H(+) + NADH(2-) + a trans tetradec-2-enoyl-[acp] <=> a myristoyl-[acp] + NAD(+)  (intracellular)

242. MNXR23880_i, EC 1.3.1.39
   H(+) + NADPH + a trans tetradec-2-enoyl-[acp] <=> NADP(+) + a myristoyl-[acp]  (intracellular)

243. MNXR23866_i, EC 1.3.1.39
   H(+) + NADPH + a trans hex-2-enoyl-[acp] <=> NADP(+) + a hexanoyl-[acp]  (intracellular)
   Genes: MetaCyc_GHM6_1478_MONOMER

244. MNXR23883_i, EC 1.3.1.39
   H(+) + NADPH + a trans hexadecenoyl-[acp] <=> a palmitoyl-[acp] + NADP(+)  (intracellular)

245. MNXR63788_i, EC 2.3.1.41
   H(+) + a palmitoyl-[acp] + malonyl-CoA <=> a 3-oxo-stearoyl-[acp] + CoA + CO(2)  (intracellular)

246. RXN3O-1803
   a palmitoyl-[acp] + a malonyl-[acp] <=> a 3-oxo-stearoyl-[acp] + CO(2) + holo-[acyl-carrier protein]  (intracellular)

247. MNXR47463_i, EC 2.3.1.41
   CO(2) + an acetoacetyl-[acp] + holo-[acyl-carrier protein] <=> acetyl-[acyl-carrier protein] + a malonyl-[acp]  (intracellular)
   Genes: MetaCyc_GHM6_1475_MONOMER or MetaCyc_GHM6_1480_MONOMER or MetaCyc_GHM6_1566_MONOMER or MetaCyc_GHM6_1567_MONOMER

248. MNXR24531_i, EC 2.3.1.41
   CoA + CO(2) + a 3-oxo-behenoyl-[acp] <=> icosanoyl-CoA(4-) + a malonyl-[acp]  (intracellular)
   Genes: MetaCyc_GHM6_1475_MONOMER or MetaCyc_GHM6_1480_MONOMER or MetaCyc_GHM6_1566_MONOMER or MetaCyc_GHM6_1567_MONOMER

249. MNXR37931_i
   a cis-Δ3-decenoyl-[acp] + a malonyl-[acp] <=> a 3-oxo-cis-Δ5-dodecenoyl-[acp] + CO(2) + holo-[acyl-carrier protein]  (intracellular)
   Genes: MetaCyc_GHM6_1475_MONOMER or MetaCyc_GHM6_1480_MONOMER or MetaCyc_GHM6_1566_MONOMER or MetaCyc_GHM6_1567_MONOMER

250. MNXR62017_i, EC 2.3.1.39
   H(+) + holo-[acyl-carrier protein] + malonyl-CoA <=> CoA + a malonyl-[acp]  (intracellular)
   Genes: MetaCyc_GHM6_1477_MONOMER

251. MNXR24112_i, EC 1.2.4.1
   H(+) + pyruvate + a [pyruvate dehydrogenase E2 protein] N6-lipoyl-L-lysine <=> CO(2) + a [pyruvate dehydrogenase E2 protein] N6-S-acetyldihydrolipoyl-L-lysine  (intracellular)

252. MNXR62612_i
   Thiamine diphosphate + a [pyruvate dehydrogenase E2 protein] N6-S-acetyldihydrolipoyl-L-lysine <=> a [pyruvate dehydrogenase E2 protein] N6-lipoyl-L-lysine + 2-Hydroxyethyl-ThPP  (intracellular)

253. 2-Acetolactate pyruvate-lyase (carboxylating) (MNXR56370_i), EC 2.2.1.6
   pyruvate + 2-Hydroxyethyl-ThPP <=> H(+) + 2-acetyllactate + Thiamine diphosphate  (intracellular)
   Genes: LGMK_04315

254. R09094 (MNXR55423_i)
   H(+) + formate <=> CO(2) + H2  (intracellular)

255. MNXR63219_i
   H(+) + a 2(R)-hydroperoxy fatty acid <=> CO(2) + H2O + fatty aldehyde  (intracellular)

256. N-carbamoyl-L-amino acid amidohydrolase (MNXR16285_i), EC 3.5.1.87
   CO(2) + NH4(+) + an L-amino acid <=> N-carbamoyl-L-amino acid + H2O  (intracellular)
   Genes: MetaCyc_GHM6_1729_MONOMER

257. MNXR22552_i, EC 1.1.1.-
   NADH(2-) + CO(2) + D-ribulose 5-phosphate(2-) <=> 6-phosphonatooxy-D-gluconate + NAD(+)  (intracellular)

258. MNXR23954_i, EC 1.3.1.9
   H(+) + NADH(2-) + a trans hexadecenoyl-[acp] <=> a palmitoyl-[acp] + NAD(+)  (intracellular)

259. MNXR3652_i, EC 1.5.3.2
   H2O + N(alpha)-methyl-L-tryptophan zwitterion + dioxygen <=> hydrogen peroxide + formaldehyde + L-tryptophan zwitterion  (intracellular)
   Genes: MetaCyc_GHM6_14_MONOMER

260. R09093 (MNXR18591_i)
   (6R)-5,10-methylenetetrahydrofolate + H2O <=> formaldehyde + (6S)-5,6,7,8-tetrahydrofolate  (intracellular)

261. MNXR62026_i, EC 2.1.2.9
   (6S)-5,6,7,8-tetrahydrofolate + N-formylmethionyl-tRNA(fMet) <=> 10-formyltetrahydrofolate(2-) + L-methionyl-tRNA(fMet)  (intracellular)
   Genes: MetaCyc_GHM6_105_MONOMER

262. MNXR24114_i, EC 2.7.7.63
   H(+) + an apo glycine-cleavage complex H protein + lipoate + ATP <=> diphosphate(3-) + AMP + a [glycine-cleavage complex H protein] N6-lipoyl-L-lysine  (intracellular)
   Genes: MetaCyc_GHM6_5_MONOMER

263. MNXR62758_i, EC 2.7.7.63
   AMP + a [glycine-cleavage complex H protein] N6-lipoyl-L-lysine <=> an apo glycine-cleavage complex H protein + lipoyl-AMP(1-)  (intracellular)
   Genes: MetaCyc_GHM6_5_MONOMER

264. MNXR63595_i, EC 2.7.7.63
   AMP + a [lipoyl-carrier protein] N6-lipoyl-L-lysine <=> lipoyl-AMP(1-) + lipoylprotein  (intracellular)
   Genes: MetaCyc_GHM6_5_MONOMER

265. MNXR62751_i, EC 3.5.1.-
   H2O + a [lipoyl-carrier protein] N6-lipoyl-L-lysine <=> lipoate + lipoylprotein  (intracellular)

266. MNXR62752_i, EC 2.3.1.200
   a [lipoyl-carrier protein] N6-lipoyl-L-lysine + glycine cleavage system lipoyl carrier <=> a [glycine-cleavage complex H protein] N6-lipoyl-L-lysine + lipoylprotein  (intracellular)

267. MNXR14612_i, EC 2.7.7.48, 2.7.7.6
   diphosphate(3-) + RNA <=> RNA + ribonucleoside triphosphate  (intracellular)
   Genes: MetaCyc_GHM6_37_MONOMER or MetaCyc_GHM6_1080_MONOMER or MetaCyc_GHM6_1081_MONOMER or MetaCyc_GHM6_1112_MONOMER

268. MNXR17217_i, EC 2.7.7.56, 2.7.7.8
   RNA + ribonucleoside diphosphate <=> RNA + phosphate  (intracellular)
   Genes: MetaCyc_GHM6_1316_MONOMER

269. ATP:nucleoside-diphosphate phosphotransferase (MNXR8314_i), EC 2.7.4.6
   H(+) + ATP + ribonucleoside diphosphate <=> ribonucleoside triphosphate + ADP  (intracellular)
   Genes: MetaCyc_GHM6_816_MONOMER

270. MNXR55232_i
   2-Amino-4-hydroxy-6-hydroxymethyl-7,8-dihydropteridine diphosphate + 4-(β-D-ribofuranosyl)aminobenzene-5'-phosphate <=> 2 H(+) + diphosphate(3-) + 7,8-H2pterin-6-yl-methyl-4-(β-D-ribofuranosyl)aminobenzene 5'-phosphate  (intracellular)
   Genes: MetaCyc_GHM6_331_MONOMER

271. MNXR64198_i
   thioredoxin <=> thioredoxin disulfide + 2 e(-)  (intracellular)

272. MNXR63596_i, EC 1.8.4.11
   thioredoxin + a protein-L-methionine-(S)-S-oxide <=> thioredoxin disulfide + H2O + L-methionine zwitterion  (intracellular)
   Genes: MetaCyc_GHM6_458_MONOMER or MetaCyc_GHM6_685_MONOMER

273. MNXR2930_i, EC 2.1.1.10
   H(+) + 2 L-methionine zwitterion <=> S-methyl-L-methionine zwitterion + homocysteine zwitterion  (intracellular)
   Genes: MetaCyc_GHM6_146_MONOMER

274. Cystathionine L-homocysteine-lyase (deaminating) (MNXR14767_i), EC 4.4.1.8
   H2O + cystathionine <=> homocysteine zwitterion + NH4(+) + pyruvate  (intracellular)
   Genes: LGMK_05040 or LGMK_08940 or LGMK_08975

275. MNXR21402_i
   N-acetylmuramoyl-L-alanyl-D-isoglutaminyl-N-(β-D-asparatyl)-L-lysyl-D-alanine-diphosphoundecaprenyl-N-acetylglucosamine + NH4(+) <=> N-acetylmuramoyl-L-alanyl-D-isoglutaminyl-N-(β-D-asparaginyl)-L-lysyl-D-alanine-diphosphoundecaprenyl-N-acetylglucosamine + H2O  (intracellular)

276. MNXR62355_i, EC 2.4.1.129
   H(+) + a peptidoglycan dimer (tetrapeptide) + Undecaprenyl diphosphate <=> 2 N-acetylmuramoyl-L-alanyl-D-isoglutaminyl-N-(β-D-asparaginyl)-L-lysyl-D-alanine-diphosphoundecaprenyl-N-acetylglucosamine  (intracellular)

277. MNXR21404_i
   H(+) + N-acetylmuramoyl-L-alanyl-D-glutamyl-L-lysyl-D-alanine-diphosphoundecaprenyl-N-acetylglucosamine + NH4(+) <=> H(+) + N-acetylmuramoyl-L-alanyl-D-isoglutaminyl-L-lysyl-D-alanyl-diphosphoundecaprenyl-N-acetylglucosamine + H2O  (intracellular)

278. MNXR21403_i, EC 6.3.1.12
   H(+) + N-acetylmuramoyl-L-alanyl-D-isoglutaminyl-N-(β-D-asparatyl)-L-lysyl-D-alanine-diphosphoundecaprenyl-N-acetylglucosamine + ADP + phosphate <=> N-acetylmuramoyl-L-alanyl-D-isoglutaminyl-L-lysyl-D-alanyl-diphosphoundecaprenyl-N-acetylglucosamine + ATP + D-aspartate(1-)  (intracellular)

279. MNXR21398_i
   H(+) + H2O + undecaprenyldiphospho-N-acetyl-(N-acetylglucosaminyl)muramoyl-L-alanyl-D-isoglutaminyl-L-lysyl-D-alanyl-D-alanine <=> H(+) + undecaprenyldiphosphonato-N-acetyl-(N-acetylglucosaminyl)muramoyl-L-alanyl-gamma-D-glutamyl-L-lysyl-D-alanyl-D-alanine + NH4(+)  (intracellular)

280. MNXR37249_i, EC 3.5.4.8
   H2O + 4-aminoimidazole <=> 2 H(+) + NH4(+) + 4-imidazolone  (intracellular)

281. MNXR37275_i, EC 3.5.2.-
   H(+) + H2O + 4-imidazolone <=> N-formimidoylglycine zwitterion  (intracellular)

282. MNXR24226_i
   H(+) + NH4(+) <=> NH4(+)  (intracellular)

283. MNXR62931_i, EC 1.4.3.19
   H(+) + 2-iminoacetate + H2O <=> NH4(+) + glyoxylate  (intracellular)

284. R07641 (MNXR1067_i), EC 6.3.4.16, 6.3.5.5
   2 H(+) + carbamoyl phosphate(2-) + 2 ADP + phosphate <=> NH4(+) + 2 ATP + bicarbonate  (intracellular)
   Genes: MetaCyc_GHM6_288_MONOMER or MetaCyc_GHM6_289_MONOMER or MetaCyc_GHM6_612_MONOMER or MetaCyc_GHM6_613_MONOMER

285. MNXR6776_i, EC 4.1.1.31
   oxaloacetate + phosphate <=> bicarbonate + phosphoenolpyruvate  (intracellular)
   Genes: MetaCyc_GHM6_898_MONOMER

286. MNXR61852_i, EC 6.4.1.2
   H(+) + ADP + phosphate + malonyl-CoA <=> acetyl-CoA(4-) + ATP + bicarbonate  (intracellular)
   Genes: MetaCyc_GHM6_1470_MONOMER or MetaCyc_GHM6_1474_MONOMER

287. MNXR20175_i, EC 6.3.4.14
   H(+) + a carboxylated-biotinylated [BCCP dimer] + ADP + phosphate <=> ATP + bicarbonate + a biotinylated [BCCP dimer]  (intracellular)
   Genes: MetaCyc_GHM6_1472_MONOMER

288. MNXR22800_i
   2 a biotinylated [BCCP monomer] <=> a biotinylated [BCCP dimer]  (intracellular)

289. MNXR63875_i, EC 6.4.1.2
   a biotinylated [BCCP dimer] + malonyl-CoA <=> a carboxylated-biotinylated [BCCP dimer] + acetyl-CoA(4-)  (intracellular)
   Genes: MetaCyc_GHM6_1470_MONOMER

290. Acyl-CoA:beta-D-galactoside 6-acetyltransferase (MNXR35737_i), EC 2.3.1.18
   CoA + 6-O-acetyl-beta-D-galactoside <=> acetyl-CoA(4-) + a beta-D-galactoside  (intracellular)
   Genes: MetaCyc_GHM6_412_MONOMER

291. MNXR61701_i, EC 3.2.1.23
   H2O + a beta-D-galactoside <=> beta-D-galactose + a non galactosylated galactose acceptor  (intracellular)
   Genes: MetaCyc_GHM6_391_MONOMER

292. MNXR22116_i, EC 3.2.1.23
   H2O + XXLG xyloglucan oligosaccharide <=> beta-D-galactose + XXXG xyloglucan oligosaccharide  (intracellular)
   Genes: MetaCyc_GHM6_391_MONOMER

293. MNXR61892_i, EC 3.2.1.108, 3.2.1.23
   H2O + alpha-lactose <=> beta-D-glucose + beta-D-galactose  (intracellular)
   Genes: MetaCyc_GHM6_391_MONOMER

294. MNXR22119_i, EC 3.2.1.177
   beta-D-glucose + alpha-D-xylose <=> isoprimeverose + H2O  (intracellular)
   Genes: MetaCyc_GHM6_1226_MONOMER

295. MNXR39730_i, EC 2.4.1.25
   beta-D-glucose + alpha-maltotetraose <=> alpha-maltotriose + beta-maltose  (intracellular)

296. MNXR39720_i, EC 3.2.1.20
   H2O + alpha-maltotriose <=> beta-maltose + alpha-D-glucose  (intracellular)
   Genes: MetaCyc_GHM6_268_MONOMER or MetaCyc_GHM6_483_MONOMER or MetaCyc_GHM6_1003_MONOMER

297. MNXR62020_i, EC 3.2.1.20
   H2O + alpha-D-glucose <=> alpha-D-glucose + alpha-D-glucose  (intracellular)
   Genes: MetaCyc_GHM6_268_MONOMER or MetaCyc_GHM6_483_MONOMER or MetaCyc_GHM6_1003_MONOMER

298. MNXR14493_i, EC 3.2.1.107, 3.2.1.20, 3.2.1.22, 3.2.1.48, 3.2.1.84
   H2O + alpha-maltose <=> 2 alpha-D-glucose  (intracellular)
   Genes: MetaCyc_GHM6_268_MONOMER or MetaCyc_GHM6_483_MONOMER or MetaCyc_GHM6_1003_MONOMER

299. MNXR63885_i, EC 2.4.1.1
   phosphate + alpha-D-glucose <=> alpha-D-glucose 1-phosphate(2-) + alpha-D-glucose  (intracellular)
   Genes: MetaCyc_GHM6_761_MONOMER

300. 1,4-alpha-D-Glucan:orthophosphate alpha-D-glucosyltransferase (MNXR59286_i), EC 2.4.1.1
   linear maltodextrin + phosphate <=> linear maltodextrin + alpha-D-glucose 1-phosphate(2-)  (intracellular)
   Genes: MetaCyc_GHM6_761_MONOMER

301. MNXR37145_i, EC 2.4.1.1
   alpha-maltotetraose + alpha-D-glucose 1-phosphate(2-) <=> glycogen + phosphate  (intracellular)
   Genes: MetaCyc_GHM6_761_MONOMER

302. MNXR61973_i, EC 2.4.1.1
   limit dextrin + alpha-D-glucose 1-phosphate(2-) <=> glycogen + phosphate  (intracellular)
   Genes: MetaCyc_GHM6_761_MONOMER

303. MNXR39737_i, EC 2.4.1.1
   alpha-maltotriose + alpha-D-glucose 1-phosphate(2-) <=> alpha-maltotetraose + phosphate  (intracellular)
   Genes: MetaCyc_GHM6_761_MONOMER

304. MNXR63884_i, EC 3.2.1.33
   H2O + limit dextrin <=> alpha-maltotetraose + a debranched limit dextrin  (intracellular)

305. MNXR37839_i, EC 2.4.1.1
   alpha-D-glucose 1-phosphate(2-) <=> a debranched limit dextrin + phosphate  (intracellular)
   Genes: MetaCyc_GHM6_761_MONOMER

306. MNXR19762_i, EC 3.2.1.33
   beta-D-glucose + a debranched limit dextrin <=> a limit dextrin with short branches + H2O  (intracellular)

307. MNXR63669_i, EC 2.4.1.25
   limit dextrin <=> a limit dextrin with short branches  (intracellular)

308. MNXR37560_i, EC 2.4.1.1
   a linear malto-oligosaccharide + phosphate <=> a linear malto-oligosaccharide + alpha-D-glucose 1-phosphate(2-)  (intracellular)
   Genes: MetaCyc_GHM6_761_MONOMER

309. MNXR37629_i, EC 2.4.1.1
   a long-linear glucan + phosphate <=> a long-linear glucan + alpha-D-glucose 1-phosphate(2-)  (intracellular)
   Genes: MetaCyc_GHM6_761_MONOMER

310. D-Glucose-1-phosphate phosphohydrolase (MNXR33042_i), EC 3.1.3.10
   H2O + alpha-D-glucose 1-phosphate(2-) <=> D-glucopyranose + phosphate  (intracellular)

311. MNXR37313_i
   beta-D-glucose 1-phosphate(2-) <=> alpha-D-glucose 1-phosphate(2-)  (intracellular)

312. 3-Ketolactose galactohydrolase (MNXR59713_i), EC 3.2.1.23
   H2O + 3'-ketolactose <=> beta-D-glucose + 3-keto-beta-D-galactose  (intracellular)
   Genes: MetaCyc_GHM6_391_MONOMER

313. MNXR61839_i, EC 3.2.1.86
   H2O + 6-phosphonato-beta-D-glucosyl-(1->4)-D-glucose(2-) <=> beta-D-glucose + beta-D-glucose 6-phosphate(2-)  (intracellular)
   Genes: MetaCyc_GHM6_803_MONOMER or MetaCyc_GHM6_1779_MONOMER

314. MNXR63976_i, EC 3.2.1.86
   H2O + methyl β-D-glucoside 6-phosphate <=> methanol + beta-D-glucose 6-phosphate(2-)  (intracellular)
   Genes: MetaCyc_GHM6_803_MONOMER or MetaCyc_GHM6_1779_MONOMER

315. MNXR19759_i, EC 3.2.1.26
   beta-D-fructofuranose + beta-D-glucose 6-phosphate(2-) <=> sucrose 6(F)-phosphate(2-) + H2O  (intracellular)
   Genes: MetaCyc_GHM6_619_MONOMER

316. MNXR22118_i, EC 3.2.1.23
   2 H2O + XLLG xyloglucan oligosaccharide <=> 2 beta-D-galactose + XXXG xyloglucan oligosaccharide  (intracellular)
   Genes: MetaCyc_GHM6_391_MONOMER

317. MNXR22117_i, EC 3.2.1.23
   H2O + XLXG xyloglucan oligosaccharide <=> beta-D-galactose + XXXG xyloglucan oligosaccharide  (intracellular)
   Genes: MetaCyc_GHM6_391_MONOMER

318. MNXR8754_i, EC 5.1.3.3, 5.1.3.-
   beta-D-galactose <=> alpha-D-galactose  (intracellular)
   Genes: MetaCyc_GHM6_392_MONOMER or MetaCyc_GHM6_1878_MONOMER

319. MNXR20373_i, EC 2.7.1.6
   H(+) + alpha-D-galactose 1-phosphate(2-) + ADP <=> ATP + alpha-D-galactose  (intracellular)
   Genes: MetaCyc_GHM6_389_MONOMER

320. MNXR61525_i, EC 2.4.1.129
   undecaprenyldiphosphonato-N-acetyl-(N-acetylglucosaminyl)muramoyl-L-alanyl-gamma-D-glutamyl-L-lysyl-D-alanyl-D-alanine + peptidoglycan <=> peptidoglycan + Undecaprenyl diphosphate  (intracellular)
   Genes: MetaCyc_GHM6_205_MONOMER

321. MNXR61699_i, EC 3.2.1.17
   H2O + peptidoglycan <=> N-acetyl-D-glucosamine + a peptidoglycan with cleaved N-acetyl-glucosamine  (intracellular)
   Genes: MetaCyc_GHM6_1039_MONOMER

322. MNXR64195_i, EC 2.7.8.-
   a prenyl-P-P-GlcNAc-ManNAc-P-Gro-(P-Gro)m-(Glc)n + peptidoglycan <=> a peptidoglycan-P-GlcNAc-ManNAc-P-Gro-(P-Gro)m(Glc)n + ditrans,octacis-undecaprenyl phosphate  (intracellular)